Asparagine biosynthesis in Ruminiclostridium cellulolyticum H10

Genome GCF_000022065.1 (Clostridia); 2 of 2 orthologous groups present.

- AsnA, Asparagine synthetase A (COG2502; EC 6.3.1.1): CCEL_RS13025 (WP_015925990.1, 336 aa)
  L-aspartate + NH4(+) + ATP = L-asparagine + AMP + diphosphate + H(+)
- AsnB, Asparagine synthetase B (glutamine-hydrolyzing) (COG0367; EC 6.3.5.4): CCEL_RS12355 (WP_049756832.1, 485 aa), CCEL_RS12370 (WP_081436752.1, 145 aa)
  L-aspartate + L-glutamine + ATP + H2O = L-asparagine + L-glutamate + AMP + diphosphate + H(+)
